Pantothenate and CoA biosynthesis in unclassified Ruminococcaceae (metagenomic species pangenome msp_0444)
Subsystem of Gut microbiome atlas model msp_0444, a genome-scale metabolic model of unclassified Ruminococcaceae (metagenomic species pangenome msp_0444). It holds 11 reactions.
The model file names no subsystems; reactions are grouped by the subsystem or pathway that their identifiers have in BiGG, VMH, KEGG or MetaCyc, so a group may be only a fragment of its pathway.

1. 2-Acetolactate pyruvate-lyase (carboxylating) (rxn00003), EC 2.2.1.6, 4.1.3.18
   2 Pyruvate + H+ => CO2 + ALCTT  (cytosol)

2. 2,3-Dihydroxy-3-methylbutanoate:NADP+ oxidoreductase (isomerizing) (rxn02186), EC 1.1.1.86
   NADPH + H+ + ALCTT => NADP + 2,3-Dihydroxy-isovalerate  (cytosol)

3. 2,3-Dihydroxy-3-methylbutanoate hydro-lyase (rxn00898), EC 4.2.1.9
   2,3-Dihydroxy-isovalerate => H2O + 3-Methyl-2-oxobutanoate  (cytosol)

4. (R)-Pantoate:NADP+ 2-oxidoreductase (rxn01790), EC 1.1.1.169
   NADPH + H+ + 2-Dehydropantoate => NADP + Pantoate  (cytosol)

5. ATP:pantothenate 4'-phosphotransferase (rxn02128), EC 2.7.1.33, 2.7.1.34
   ATP + Pantetheine => ADP + Phosphopantetheine  (cytosol)

6. ATP:pantetheine-4'-phosphate adenylyltransferase (rxn02175), EC 2.7.7.3
   ATP + Phosphopantetheine <=> PPi + Dephospho-CoA  (cytosol)

7. ATP:dephospho-CoA 3'-phosphotransferase (rxn00100), EC 2.7.1.24
   ATP + Dephospho-CoA => ADP + CoA  (cytosol)

8. ATP:pantothenate 4'-phosphotransferase (rxn03047), EC 2.7.1.33
   ATP + N-Pantothenoylcysteine <=> ADP + (R)-4'-Phosphopantothenoyl-L-cysteine  (cytosol)

9. N-[(R)-4'-Phosphopantothenoyl]-L-cysteine carboxy-lyase (rxn02341), EC 4.1.1.36
   H+ + (R)-4'-Phosphopantothenoyl-L-cysteine => CO2 + Phosphopantetheine  (cytosol)

10. CoA:apo-[acyl-carrier-protein] pantetheinephosphotransferase (rxn06023), EC 2.7.8.7
   CoA + apo-ACP => Adenosine 3-5-bisphosphate + ACP  (cytosol)

11. ATP:pantothenate 4'-phosphotransferase (rxn12510), EC 2.7.1.33
   ATP + PAN => ADP + 4-phosphopantothenate  (cytosol)